UDP-N-acetyl-alpha-D-glucosamine biosynthesis in Larus smithsonianus

Class: Nucleotide-sugar biosynthesis. Proteins placed by automatic annotation (unreviewed entries).

Sub-pathway: N-acetyl-alpha-D-glucosamine 1-phosphate from alpha-D-glucosamine 6-phosphate (route I)
Step 1 of 2: glucosamine-phosphate N-acetyltransferase (EC 2.3.1.4). Genes: Gnpnat1 (LARSMI_R07577, A0A852GTM8)
  D-glucosamine 6-phosphate + acetyl-CoA = N-acetyl-D-glucosamine 6-phosphate + CoA + H(+) [RHEA:10292]
Step 2 of 2: phosphoacetylglucosamine mutase (EC 5.4.2.3). Genes: Pgm3 (LARSMI_R02728, A0A852GWN5)
  N-acetyl-alpha-D-glucosamine 1-phosphate = N-acetyl-D-glucosamine 6-phosphate [RHEA:23804]

Sub-pathway: alpha-D-glucosamine 6-phosphate from D-fructose 6-phosphate
Step 1 of 1: glutamine--fructose-6-phosphate transaminase (isomerizing) (EC 2.6.1.16). Genes: Gfpt2 (LARSMI_R11498, A0A852G7I8), Gfpt1 (LARSMI_R13321, A0A852GNN6)
  D-fructose 6-phosphate + L-glutamine = D-glucosamine 6-phosphate + L-glutamate [RHEA:13237]
